Organism: Pauljensenia hongkongensis. Proteins placed by automatic annotation (unreviewed entries).

Sub-pathway: L-valine from pyruvate
Step 1 of 4: acetolactate synthase (EC 2.2.1.6). Genes: BH719_02280 (A0A1D8B120), BH719_02275 (A0A1D8B121)
  2 pyruvate + H(+) = (2S)-2-acetolactate + CO2 [RHEA:25249]
Step 2 of 4: ketol-acid reductoisomerase (NADP(+)) (EC 1.1.1.86); ketol-acid reductoisomerase [NAD(P)(+)] (EC 1.1.1.383). Genes: ilvC (BH719_02270, A0A1D8B103)
  (2R)-2,3-dihydroxy-3-methylbutanoate + NADP(+) = (2S)-2-acetolactate + NADPH + H(+) [RHEA:22068]
  (2R,3R)-2,3-dihydroxy-3-methylpentanoate + NADP(+) = (S)-2-ethyl-2-hydroxy-3-oxobutanoate + NADPH + H(+) [RHEA:13493]

Pathway: L-valine biosynthesis (amino-acid biosynthesis) in Pauljensenia hongkongensis.
